FMN biosynthesis in Formosa agariphila KMM 3901

Class: Cofactor biosynthesis. Proteins placed by automatic annotation (unreviewed entries).

Sub-pathway: FMN from riboflavin (ATP route)
Step 1 of 1: riboflavin kinase (EC 2.7.1.26); FAD synthase (EC 2.7.7.2). Genes: BN863_1430 (T2KGH2)
  riboflavin + ATP = FMN + ADP + H(+) [RHEA:14357]
  FMN + ATP + H(+) = FAD + diphosphate [RHEA:17237]
